L-methionine biosynthesis via salvage pathway in Paenibacillus oryzae

Class: Amino-acid biosynthesis. Proteins placed by automatic annotation (unreviewed entries).

Sub-pathway: S-methyl-5-thio-alpha-D-ribose 1-phosphate from S-methyl-5'-thioadenosine (hydrolase route)
Step 2 of 2: S-methyl-5-thioribose kinase (EC 2.7.1.100). Genes: mtnK (A7K91_24080, A0A1A5YL17)
  5-(methylsulfanyl)-D-ribose + ATP = 5-(methylsulfanyl)-alpha-D-ribose 1-phosphate + ADP + H(+) [RHEA:22312]

Sub-pathway: L-methionine from S-methyl-5-thio-alpha-D-ribose 1-phosphate
Step 1 of 6: S-methyl-5-thioribose-1-phosphate isomerase (EC 5.3.1.23). Genes: mtnA (A7K91_24075, A0A1A5YLP8)
  5-(methylsulfanyl)-alpha-D-ribose 1-phosphate = 5-(methylsulfanyl)-D-ribulose 1-phosphate [RHEA:19989]
Step 2 of 6: methylthioribulose 1-phosphate dehydratase (EC 4.2.1.109). Genes: mtnB (A7K91_04125, A0A1A5YGR8)
  5-(methylsulfanyl)-D-ribulose 1-phosphate = 5-methylsulfanyl-2,3-dioxopentyl phosphate + H2O [RHEA:15549]
Step 4 of 6: 2-hydroxy-3-keto-5-methylthiopentenyl-1-phosphate phosphatase (EC 3.1.3.87). Genes: mtnX (A7K91_04120, A0A1A5YGT4)
  2-hydroxy-5-methylsulfanyl-3-oxopent-1-enyl phosphate + H2O = 1,2-dihydroxy-5-(methylsulfanyl)pent-1-en-3-one + phosphate [RHEA:14481]
Step 5 of 6: acireductone dioxygenase (Fe(2+)-requiring) (EC 1.13.11.54); acireductone dioxygenase (Ni(2+)-requiring) (EC 1.13.11.53). Genes: mtnD (A7K91_21945, A0A1A5YMZ0)
  1,2-dihydroxy-5-(methylsulfanyl)pent-1-en-3-one + O2 = 4-methylsulfanyl-2-oxobutanoate + formate + 2 H(+) [RHEA:24504]
  1,2-dihydroxy-5-(methylsulfanyl)pent-1-en-3-one + O2 = 3-(methylsulfanyl)propanoate + CO + formate + 2 H(+) [RHEA:14161]

Not placed at a step:
Other members. Genes: A7K91_04820 (A0A1A5YHM9)
